Pyrimidine biosynthesis in Zhongshania aliphaticivorans SM-2

Genome GCF_001586255.1 (Gammaproteobacteria); 9 of 10 orthologous groups present.

- PyrB, Asparta (COG0540; Hte carbamoyltransferase, catalytic subunit): AZF00_RS14275 (WP_008251485.1, 338 aa)
- PyrC, Dihydroorotase (COG0418; EC 3.5.2.3): AZF00_RS15425 (WP_008251875.1, 344 aa)
- PyrD, Dihydroorotate dehydrogenase (COG0167; EC 1.3.5.2): AZF00_RS06920 (WP_008247274.1, 341 aa)
- PyrE, Orotate phosphoribosyltransferase (COG0461; EC 2.4.2.10): AZF00_RS17725 (WP_156474876.1, 217 aa)
- PyrF, Orotidine-5'-phosphate decarboxylase (COG0284; EC 4.1.1.23): AZF00_RS06575 (WP_062383460.1, 236 aa)
- Adk, Adenylate kinase (COG0563; EC 2.7.4.3): AZF00_RS07240 (WP_008247418.1, 215 aa)
- PyrH, Uridylate kinase (COG0528; EC 2.7.4.22): AZF00_RS12485 (WP_008248856.1, 250 aa)
- Ndk, Nucleoside diphosphate kinase (COG0105; EC 2.7.4.6): AZF00_RS12360 (WP_008248907.1, 142 aa)
- PyrG, CTP synthase (UTP-ammonia lyase) (COG0504; EC 6.3.4.2): AZF00_RS07420 (WP_008247497.1, 541 aa)
Not found in this genome: AllB (COG0044)
